A KEGG organism pathway
Organism: Altererythrobacter sp. B11 (Prokaryotes > Bacteria > Alphaproteobacteria > Altererythrobacter)
Genes are placed on KEGG's reference pathway by orthology. The organism may not use every step.

[Reaction sequence 1]
(1) Propanoyl-CoA => (S)-Methylmalonyl-CoA. ATP + Propanoyl-CoA + HCO3- <=> ADP + Orthophosphate + (S)-Methylmalonyl-CoA (R01859, EC 6.4.1.3). Catalysed by propionyl-CoA carboxylase alpha subunit: AEB_P1333; propionyl-CoA carboxylase beta subunit: AEB_P1984.
(2) (S)-Methylmalonyl-CoA <=> (R)-Methylmalonyl-CoA. (R)-Methylmalonyl-CoA <=> (S)-Methylmalonyl-CoA (R02765, EC 5.1.99.1). Catalysed by methylmalonyl-CoA/ethylmalonyl-CoA epimerase: AEB_P1338.
(3) (R)-Methylmalonyl-CoA <=> Succinyl-CoA (R00833, EC 5.4.99.2). Catalysed by methylmalonyl-CoA mutase: AEB_P1337.

[Further reactions]
Propenoyl-CoA <=> 3-Hydroxypropionyl-CoA. 3-Hydroxypropionyl-CoA <=> Propenoyl-CoA + H2O (R03045, EC 4.2.1.17). Catalysed by enoyl-CoA hydratase: AEB_P0068, AEB_P2454.
3-Oxopropanoate => Acetyl-CoA. 3-Oxopropanoate + CoA + NAD+ <=> Acetyl-CoA + CO2 + NADH + H+ (R00705, EC 1.2.1.18, 1.2.1.27). Catalysed by malonate-semialdehyde dehydrogenase (acetylating) / methylmalonate-semialdehyde dehydrogenase: AEB_P3134.
3-Oxopropanoate => Acetyl-CoA. 3-Oxopropanoate + CoA + NADP+ <=> Acetyl-CoA + CO2 + NADPH + H+ (R00706, EC 1.2.1.18). Catalysed by malonate-semialdehyde dehydrogenase (acetylating) / methylmalonate-semialdehyde dehydrogenase: AEB_P3134.
Propanoyl-CoA <=> Propionyladenylate. Propionyladenylate + CoA <=> AMP + Propanoyl-CoA (R00926, EC 6.2.1.1). Catalysed by acetyl-CoA synthetase: AEB_P1352.
Propionyladenylate <=> Propanoate. ATP + Propanoate <=> Diphosphate + Propionyladenylate (R01354, EC 6.2.1.1). Catalysed by acetyl-CoA synthetase: AEB_P1352.
Propanoate <=> Propanoyl-CoA. ATP + Propanoate + CoA <=> ADP + Orthophosphate + Propanoyl-CoA (R00920, EC 6.2.1.13). Catalysed by acetate---CoA ligase (ADP-forming): AEB_P1355.
Propanoyl phosphate <=> Propanoyl-CoA. Propanoyl-CoA + Orthophosphate <=> Propanoyl phosphate + CoA (R00921, EC 2.3.1.8). Catalysed by phosphate acetyltransferase: AEB_P3089.
Thiamin diphosphate + 2-Oxobutanoate => 2-(alpha-Hydroxypropyl)thiamine diphosphate. 2-Oxobutanoate + Thiamin diphosphate <=> 2-(alpha-Hydroxypropyl)thiamine diphosphate + CO2 (R10996, EC 1.2.4.4). Catalysed by 2-oxoisovalerate dehydrogenase E1 component subunit alpha: AEB_P1787; 2-oxoisovalerate dehydrogenase E1 component subunit beta: AEB_P1788.
2-(alpha-Hydroxypropyl)thiamine diphosphate + Enzyme N6-(lipoyl)lysine <=> Enzyme N6-(S-propyldihydrolipoyl)lysine + Thiamin diphosphate (R10997, EC 1.2.4.4). Catalysed by 2-oxoisovalerate dehydrogenase E1 component subunit alpha: AEB_P1787; 2-oxoisovalerate dehydrogenase E1 component subunit beta: AEB_P1788.
Enzyme N6-(S-propyldihydrolipoyl)lysine => Enzyme N6-(dihydrolipoyl)lysine + Propanoyl-CoA. Propanoyl-CoA + Enzyme N6-(dihydrolipoyl)lysine <=> CoA + Enzyme N6-(S-propyldihydrolipoyl)lysine (R10998, EC 2.3.1.168). Catalysed by 2-oxoisovalerate dehydrogenase E2 component (dihydrolipoyl transacylase): AEB_P1789.
Enzyme N6-(dihydrolipoyl)lysine => Enzyme N6-(lipoyl)lysine. Enzyme N6-(dihydrolipoyl)lysine + NAD+ <=> Enzyme N6-(lipoyl)lysine + NADH + H+ (R07618, EC 1.8.1.4). Catalysed by dihydrolipoyl dehydrogenase: AEB_P1657, AEB_P2256.
Propanoate <=> Propanoyl phosphate. ATP + Propanoate <=> ADP + Propanoyl phosphate (R01353, EC 2.7.2.1). Catalysed by acetate kinase: AEB_P3088.
3-Oxopropanoate <=> beta-Alanine. L-Alanine + 3-Oxopropanoate <=> Pyruvate + beta-Alanine (R00907, EC 2.6.1.18). Catalysed by beta-alanine--pyruvate transaminase: AEB_P3131.
beta-Alanine <=> 3-Oxopropanoate. beta-Alanine + 2-Oxoglutarate <=> 3-Oxopropanoate + L-Glutamate (R00908, EC 2.6.1.19). Catalysed by 4-aminobutyrate aminotransferase / (S)-3-amino-2-methylpropionate transaminase / 5-aminovalerate transaminase: AEB_P3124.
Acetyl-CoA => Malonyl-CoA. ATP + Acetyl-CoA + HCO3- <=> ADP + Orthophosphate + Malonyl-CoA (R00742, EC 6.4.1.2). Catalysed by acetyl-CoA carboxylase, biotin carboxylase subunit: AEB_P1342, AEB_P2807; acetyl-CoA carboxylase carboxyl transferase subunit alpha: AEB_P1993; acetyl-CoA carboxylase carboxyl transferase subunit beta: AEB_P1526; acetyl-CoA carboxylase biotin carboxyl carrier protein: AEB_P1343, AEB_P2806.
(S)-Methylmalonate semialdehyde => Propanoyl-CoA. (S)-Methylmalonate semialdehyde + CoA + NAD+ <=> Propanoyl-CoA + CO2 + NADH + H+ (R00935, EC 1.2.1.27). Catalysed by malonate-semialdehyde dehydrogenase (acetylating) / methylmalonate-semialdehyde dehydrogenase: AEB_P3134.
Succinate <=> Succinyl-CoA. ATP + Succinate + CoA <=> ADP + Orthophosphate + Succinyl-CoA (R00405, EC 6.2.1.5). Catalysed by succinyl-CoA synthetase alpha subunit: AEB_P1660; succinyl-CoA synthetase beta subunit: AEB_P0514.
Hydroxyacetone => Propane-1,2-diol. Propane-1,2-diol + NAD+ <=> Hydroxyacetone + NADH + H+ (R10717, EC 1.1.1.6). Catalysed by glycerol dehydrogenase: AEB_P2426.
(S)-Lactaldehyde <=> Methylglyoxal. (S)-Lactaldehyde + NAD+ <=> Methylglyoxal + NADH + H+ (R10715, EC 1.1.1.6). Catalysed by glycerol dehydrogenase: AEB_P2426.

This pathway is Propanoate metabolism - Altererythrobacter sp. B11.
KEGG pathway alb00640
Class: Metabolism > Carbohydrate metabolism

[Modules complete in this genome]
Propanoyl-CoA metabolism, propanoyl-CoA => succinyl-CoA (M00741)
